Protein biosynthesis > organelle machinery > plastidial ribosome > small ribosomal subunit proteome > component psRPS10
Anthoceros agrestis, MapMan bin assignment (PLAZA 5.0)

Identifier: 17.7.2.2.10
Parent bin: Protein biosynthesis > organelle machinery > plastidial ribosome > small ribosomal subunit proteome

Genes assigned to this bin (1):
- AagrBONN_evm.TU.Sc2ySwM_117.1321
